L-isoleucine biosynthesis in Cupriavidus alkaliphilus

Class: Amino-acid biosynthesis. Proteins placed by automatic annotation (unreviewed entries).

Sub-pathway: 2-oxobutanoate from L-threonine
Step 1 of 1: threonine ammonia-lyase (EC 4.3.1.19). Genes: ilvA (FHX61_003520, A0A7W4VC17)
  L-threonine = 2-oxobutanoate + NH4(+) [RHEA:22108]

Sub-pathway: L-isoleucine from 2-oxobutanoate
Step 1 of 4: acetolactate synthase (EC 2.2.1.6). Genes: FHX61_003000 (A0A7W4U5K9)
  2 pyruvate + H(+) = (2S)-2-acetolactate + CO2 [RHEA:25249]
Step 2 of 4: ketol-acid reductoisomerase (NADP(+)) (EC 1.1.1.86); ketol-acid reductoisomerase [NAD(P)(+)] (EC 1.1.1.383). Genes: ilvC (FHX61_002998, A0A7W4VB14)
  (2R)-2,3-dihydroxy-3-methylbutanoate + NADP(+) = (2S)-2-acetolactate + NADPH + H(+) [RHEA:22068]
  (2R,3R)-2,3-dihydroxy-3-methylpentanoate + NADP(+) = (S)-2-ethyl-2-hydroxy-3-oxobutanoate + NADPH + H(+) [RHEA:13493]
Step 3 of 4: dihydroxy-acid dehydratase (EC 4.2.1.9). Genes: ilvD (FHX61_000303, A0A7W4V5Z6), ilvD (FHX61_004210, A0A7W4YTJ4)
  (2R)-2,3-dihydroxy-3-methylbutanoate = 3-methyl-2-oxobutanoate + H2O [RHEA:24809]
  (2R,3R)-2,3-dihydroxy-3-methylpentanoate = (S)-3-methyl-2-oxopentanoate + H2O [RHEA:27694]
Step 4 of 4: branched-chain-amino-acid transaminase (EC 2.6.1.42). Genes: ilvE (FHX61_003385, A0A7W4U795)
  L-leucine + 2-oxoglutarate = 4-methyl-2-oxopentanoate + L-glutamate [RHEA:18321]
  L-valine + 2-oxoglutarate = 3-methyl-2-oxobutanoate + L-glutamate [RHEA:24813]
  L-isoleucine + 2-oxoglutarate = (S)-3-methyl-2-oxopentanoate + L-glutamate [RHEA:24801]
Step 4 of 4: branched-chain-amino-acid transaminase (EC 2.6.1.42). Genes: FHX61_005448 (A0A7W4YUQ3)
  L-isoleucine + 2-oxoglutarate = (S)-3-methyl-2-oxopentanoate + L-glutamate [RHEA:24801]
  L-leucine + 2-oxoglutarate = 4-methyl-2-oxopentanoate + L-glutamate [RHEA:18321]
  L-valine + 2-oxoglutarate = 3-methyl-2-oxobutanoate + L-glutamate [RHEA:24813]

Not placed at a step:
Other members. Genes: FHX61_002999 (A0A7W4VB00)
